# RNA biosynthesis > transcriptional regulation > C2C2 transcription factor superfamily > transcription factor (YABBY)

Organism: Hordeum vulgare
Source: MapMan bin assignment (PLAZA 5.0)

Genes assigned to this bin (7):
- Horvu_MOREX_1H01G294600
- Horvu_MOREX_2H01G257200
- Horvu_MOREX_2H01G561000
- Horvu_MOREX_4H01G384100
- Horvu_MOREX_5H01G033700
- Horvu_MOREX_5H01G543000
- Horvu_MOREX_6H01G360200

Identifier: 15.5.1.4
Parent bin: RNA biosynthesis > transcriptional regulation > C2C2 transcription factor superfamily
